One subsystem of EMBL GEMs Lunatimonas lonarensis AK24, a genome-scale metabolic model of Lunatimonas lonarensis AK24: 114 reactions and 109 genes.
The model file names no subsystems; reactions are grouped by the subsystem or pathway that their identifiers have in BiGG, VMH, KEGG or MetaCyc, so a group may be only a fragment of its pathway.

- Chorismate + L-Glutamine → 4-amino-4-deoxychorismate + L-Glutamate in the cytosol. 4-amino-4-deoxychorismate synthase (EC 2.6.1.85), encoded by WP_035806576.1 or (WP_010853523.1 and WP_035806576.1) or (WP_010854284.1 and WP_035806576.1).
- 4-amino-4-deoxychorismate → 4-Aminobenzoate + H+ + Pyruvate in the cytosol. 4-aminobenzoate synthase (EC 4.1.3.38), encoded by WP_010854484.1 or WP_035806576.1 or WP_035806920.1.
- 4-Aminobenzoate + 6-hydroxymethyl-dihydropterin pyrophosphate → Dihydropteroate + Diphosphate in the cytosol. Dihydropteroate synthase (EC 2.5.1.15), encoded by WP_010856597.1.
- ATP + Dihydropteroate + L-Glutamate → ADP + 7,8-Dihydrofolate + H+ + Phosphate in the cytosol. Dihydrofolate synthase (EC 6.3.2.17), encoded by WP_010854911.1.
- 7,8-Dihydrofolate + H+ + Nicotinamide adenine dinucleotide phosphate - reduced ⇌ Nicotinamide adenine dinucleotide phosphate + 5,6,7,8-Tetrahydrofolate in the cytosol. Dihydrofolate reductase (EC 1.5.1.3), encoded by WP_035806633.1.
- Glyceraldehyde 3-phosphate + H+ + Pyruvate → CO2 + 1-deoxy-D-xylulose 5-phosphate in the cytosol. 1-deoxy-D-xylulose 5-phosphate synthase (EC 2.2.1.7), encoded by WP_010854850.1.
- 1-deoxy-D-xylulose 5-phosphate + H+ + Nicotinamide adenine dinucleotide phosphate - reduced → 2-C-methyl-D-erythritol 4-phosphate + Nicotinamide adenine dinucleotide phosphate in the cytosol. 1-deoxy-D-xylulose reductoisomerase (EC 1.1.1.267), encoded by WP_010852228.1.
- 2-C-methyl-D-erythritol 4-phosphate + CTP + H+ → 4-(cytidine 5'-diphospho)-2-C-methyl-D-erythritol + Diphosphate in the cytosol. 2-C-methyl-D-erythritol 4-phosphate cytidylyltransferase (EC 2.7.7.60), encoded by WP_010855880.1.
- 4-(cytidine 5'-diphospho)-2-C-methyl-D-erythritol + ATP → 2-phospho-4-(cytidine 5'-diphospho)-2-C-methyl-D-erythritol + ADP + H+ in the cytosol. 4-(cytidine 5'-diphospho)-2-C-methyl-D-erythritol kinase (EC 2.7.1.148), encoded by WP_010854409.1.
- 2-phospho-4-(cytidine 5'-diphospho)-2-C-methyl-D-erythritol → 2-C-methyl-D-erythritol 2,4-cyclodiphosphate + CMP in the cytosol. 2-C-methyl-D-erythritol 2,4-cyclodiphosphate synthase (EC 4.6.1.12), encoded by WP_010856397.1.
- 2-C-methyl-D-erythritol 2,4-cyclodiphosphate + Nicotinamide adenine dinucleotide - reduced → 1-hydroxy-2-methyl-2-(E)-butenyl 4-diphosphate + H2O + Nicotinamide adenine dinucleotide in the cytosol. 2C-methyl-D-erythritol 2,4 cyclodiphosphate dehydratase, no gene assigned.
- H+ + 1-hydroxy-2-methyl-2-(E)-butenyl 4-diphosphate + Nicotinamide adenine dinucleotide - reduced → Dimethylallyl diphosphate + H2O + Nicotinamide adenine dinucleotide in the cytosol. 1-hydroxy-2-methyl-2-(E)-butenyl 4-diphosphate reductase (dmpp) (EC 1.17.1.2), encoded by WP_010853212.1 or WP_010853786.1 or WP_035805819.1.
- Dimethylallyl diphosphate + Isopentenyl diphosphate → Geranyl diphosphate + Diphosphate in the cytosol. Dimethylallyltranstransferase (EC 2.5.1.1), encoded by WP_010854626.1 or WP_010854699.1.
- Geranyl diphosphate + Isopentenyl diphosphate → Farnesyl diphosphate + Diphosphate in the cytosol. Geranyltranstransferase (EC 2.5.1.10), encoded by WP_010854626.1 or WP_010854699.1.
- Farnesyl diphosphate + H2O + Protoheme → Heme O + Diphosphate in the cytosol. Heme O synthase (EC 2.5.1.-), encoded by WP_035807164.1.
- Farnesyl diphosphate + 5 Isopentenyl diphosphate → All-trans-Octaprenyl diphosphate + 5 Diphosphate in the cytosol. Octaprenyl pyrophosphate synthase (EC 2.5.1.90), encoded by WP_010854699.1.
- 1,4-Dihydroxy-2-naphthoate + All-trans-Octaprenyl diphosphate → 2-Demethylmenaquinone 8 + CO2 + H+ + Diphosphate in the cytosol. 1,4-dihydroxy-2-naphthoate octaprenyltransferase, encoded by WP_010853016.1.
- 1,4-Dihydroxy-2-naphthoate + H+ + All-trans-Octaprenyl diphosphate → 2-Demethylmenaquinol 8 + CO2 + Diphosphate in the cytosol. 1,4-dihydroxy-2-naphthoate octaprenyltransferase (EC 2.5.1.74), encoded by WP_010853016.1.
- 2-Demethylmenaquinol 8 + S-Adenosyl-L-methionine → S-Adenosyl-L-homocysteine + H+ + Menaquinol 8 in the cytosol. S-adenosylmethione:2-demthylmenaquinole methyltransferase (menaquinone 8) (EC 2.1.1.163), encoded by WP_010853985.1.
- Farnesyl diphosphate + 8 Isopentenyl diphosphate → 8 Diphosphate + Undecaprenyl diphosphate in the cytosol. Undecaprenyl diphosphate synthase (EC 2.5.1, 2.5.1.31, 2.5.1.), encoded by WP_035805460.1.
- H+ + 1-hydroxy-2-methyl-2-(E)-butenyl 4-diphosphate + Nicotinamide adenine dinucleotide - reduced → H2O + Isopentenyl diphosphate + Nicotinamide adenine dinucleotide in the cytosol. 1-hydroxy-2-methyl-2-(E)-butenyl 4-diphosphate reductase (ipdp) (EC 1.17.1.2), encoded by WP_010853212.1 or WP_010853786.1 or WP_035805819.1.
- 1-deoxy-D-xylulose 5-phosphate + Nicotinamide adenine dinucleotide + O-Phospho-4-hydroxy-L-threonine → CO2 + H+ + 2 H2O + Nicotinamide adenine dinucleotide - reduced + Pyridoxine 5'-phosphate + Phosphate in the cytosol. Pyridoxine 5'-phosphate synthase, encoded by WP_010854521.1 or (WP_010854281.1 and WP_010854521.1).
- O2 + Pyridoxine 5'-phosphate → Hydrogen peroxide + Pyridoxal 5'-phosphate in the cytosol. Pyridoxine 5'-phosphate oxidase (EC 1.4.3.5), encoded by WP_010852269.1 or WP_010853617.1 or WP_051113258.1.
- D-Alanine + Pyridoxal 5'-phosphate → Pyridoxamine 5'-phosphate + Pyruvate in the cytosol. D-alanine transaminase, encoded by WP_010854603.1.
- H2O + Pyridoxamine 5'-phosphate → Phosphate + Pyridoxamine in the cytosol. Hypothetical enyme (EC 3.1.3.74), no gene assigned.
- H2O + O2 + Pyridoxamine 5'-phosphate → Hydrogen peroxide + Ammonium + Pyridoxal 5'-phosphate in the cytosol. Pyridoxamine 5'-phosphate oxidase (EC 1.4.3.5), encoded by WP_010852269.1 or WP_010853617.1 or WP_051113258.1.
- L-Alanine + Pyridoxal 5'-phosphate → Pyridoxamine 5'-phosphate + Pyruvate in the cytosol. Alanine transaminase, encoded by WP_010854603.1.
- H2O + Pyridoxal 5'-phosphate → Phosphate + Pyridoxal in the cytosol. Pyridoxal 5-phosphate phosphatase (EC 3.1.3.74), encoded by WP_010854500.1.
- ATP + Pyridoxal → ADP + H+ + Pyridoxal 5'-phosphate in the cytosol. Pyridoxal kinase (EC 2.7.1.35), no gene assigned.
- H2O + Pyridoxine 5'-phosphate → Phosphate + Pyridoxine in the cytosol. Pyridoxine 5-phosphate phosphatase (EC 3.1.3.74), encoded by WP_010854500.1.
- ATP + L-Glutamate + TRNA (Glu) → AMP + L-Glutamyl-tRNA(Glu) + Diphosphate in the cytosol. Glutamyl-tRNA synthetase (EC 6.1.1.24), encoded by WP_010855978.1 or WP_010856839.1.
- L-Glutamyl-tRNA(Glu) + H+ + Nicotinamide adenine dinucleotide phosphate - reduced → L-Glutamate 1-semialdehyde + Nicotinamide adenine dinucleotide phosphate + TRNA (Glu) in the cytosol. Glutamyl-tRNA reductase (EC 1.2.1.70), encoded by WP_010854458.1 or WP_035805549.1.
- L-Glutamate 1-semialdehyde ⇌ 5-Amino-4-oxopentanoate in the cytosol. Glutamate-1-semialdehyde aminotransferase (EC 5.4.3.8), encoded by WP_010853904.1 or WP_010853909.1 or WP_010856606.1.
- 2 5-Amino-4-oxopentanoate → H+ + 2 H2O + Porphobilinogen in the cytosol. Porphobilinogen synthase (EC 4.2.1.24), encoded by WP_035806872.1.
- H2O + 4 Porphobilinogen → Hydroxymethylbilane + 4 Ammonium in the cytosol. Hydroxymethylbilane synthase (EC 4.3.1.8), encoded by WP_010856104.1.
- Hydroxymethylbilane → H2O + Uroporphyrinogen III in the cytosol. Uroporphyrinogen-III synthase (EC 4.2.1.75), encoded by WP_010852862.1 or WP_010854340.1.
- 2 S-Adenosyl-L-methionine + Uroporphyrinogen III → 2 S-Adenosyl-L-homocysteine + Dihydrosirohydrochlorin + H+ in the cytosol. Uroporphyrinogen methyltransferase (EC 2.1.1.107), encoded by WP_010852862.1 or WP_010852863.1.
- Dihydrosirohydrochlorin + Nicotinamide adenine dinucleotide → H+ + Nicotinamide adenine dinucleotide - reduced + Sirohydrochlorin in the cytosol. Sirohydrochlorin dehydrogenase (NAD) (EC 1.3.1.76), encoded by WP_010852862.1 or WP_010852863.1.
- Fe2+ + Sirohydrochlorin → 3 H+ + Siroheme in the cytosol. Sirohydrochlorin ferrochelatase (EC 4.99.1.4), encoded by WP_010852862.1 or WP_010852863.1.
- 4 H+ + Uroporphyrinogen III → 4 CO2 + Coproporphyrinogen III in the cytosol. Uroporphyrinogen decarboxylase (uroporphyrinogen III) (EC 4.1.1.37), encoded by WP_010856124.1.
- Coproporphyrinogen III + 2 H+ + O2 → 2 CO2 + 2 H2O + Protoporphyrinogen IX in the cytosol. Coproporphyrinogen oxidase (O2 required) (EC 1.3.3.3), encoded by WP_010855671.1 or WP_035805475.1.
- 1.5 O2 + Protoporphyrinogen IX → 3 H2O + Protoporphyrin in the cytosol. Protoporphyrinogen oxidase (aerobic) (EC 1.3.3.4), encoded by WP_010854155.1 or WP_035806230.1 or WP_035806706.1.
- Fe2+ + Protoporphyrin → 2 H+ + Protoheme in the cytosol. Ferrochelatase (EC 4.99.1.1), encoded by WP_010854663.1.
- 2 S-Adenosyl-L-methionine + Coproporphyrinogen III → 2 CO2 + 2 5'-Deoxyadenosine + 2 L-Methionine + Protoporphyrinogen IX in the cytosol. Oxygen Independent coproporphyrinogen-III oxidase (EC 1.3.99.22), encoded by WP_010854440.1.
- 5'-Deoxyadenosine + H2O → 5'-deoxyribose + Adenine in the cytosol. 5'-deoxyadenosine nuclosidase, no gene assigned.
- L-Glutamate + 2-Oxo-3-hydroxy-4-phosphobutanoate ⇌ 2-Oxoglutarate + O-Phospho-4-hydroxy-L-threonine in the cytosol. O-Phospho-4-hydroxy-L-threonine:2-oxoglutarate aminotransferase (EC 2.6.1.52), encoded by WP_010856004.1.
- 2-Oxoglutarate + H+ + Thiamine diphosphate → CO2 + Succinate semialdehyde-thiamin diphosphate anion in the cytosol. 2-oxoglutarate decarboxylase (EC 4.1.1.71), encoded by WP_010855020.1.
- Isochorismate + Succinate semialdehyde-thiamin diphosphate anion → 2-Succinyl-6-hydroxy-2,4-cyclohexadiene-1-carboxylate + Pyruvate + Thiamine diphosphate in the cytosol. 2-succinyl-6-hydroxy-2,4-cyclohexadiene 1-carboxylate synthase, encoded by WP_010855020.1.
- 2-Succinyl-6-hydroxy-2,4-cyclohexadiene-1-carboxylate → H2O + O-Succinylbenzoate in the cytosol. O-succinylbenzoate-CoA synthase (EC 4.2.1.113), encoded by WP_010855083.1.
- ATP + Coenzyme A + O-Succinylbenzoate → AMP + Diphosphate + O-Succinylbenzoyl-CoA in the cytosol. O-succinylbenzoate-CoA ligase (EC 6.2.1.26), encoded by WP_010855349.1.
- O-Succinylbenzoyl-CoA → Coenzyme A + 1,4-Dihydroxy-2-naphthoate in the cytosol. Naphthoate synthase (EC 4.1.3.36), encoded by WP_035806338.1.
- H2O + O-Phospho-4-hydroxy-L-threonine → 4-Hydroxy-L-threonine + Phosphate in the cytosol. 4-Hydroxy-L-threonine synthase (EC 4.2.3.1), encoded by WP_010855741.1.
- 4-Hydroxy-L-threonine + ATP → ADP + H+ + O-Phospho-4-hydroxy-L-threonine in the cytosol. 4-Hydroxy-L-threonine kinase (EC 2.7.1), no gene assigned.
- L-Aspartate + H+ → Beta-Alanine + CO2 in the cytosol. Aspartate 1-decarboxylase (EC 4.1.1.15), encoded by WP_010854827.1.
- Beta-Alanine + ATP + (R)-Pantoate → AMP + H+ + (R)-Pantothenate + Diphosphate in the cytosol. Pantothenate synthase (EC 6.3.2.1), encoded by WP_010854826.1.
- ATP + (R)-Pantothenate → D-4'-Phosphopantothenate + ADP + H+ in the cytosol. Pantothenate kinase (EC 2.7.1.33), encoded by WP_010852371.1 or WP_010852915.1 or WP_010856893.1.
- D-4'-Phosphopantothenate + CTP + L-Cysteine → N-((R)-4-Phosphopantothenoyl)-L-cysteine + CMP + H+ + Diphosphate in the cytosol. Phosphopantothenate-cysteine ligase (EC 6.3.2.5), encoded by WP_010856661.1.
- N-((R)-4-Phosphopantothenoyl)-L-cysteine + H+ → CO2 + Pantetheine 4'-phosphate in the cytosol. Phosphopantothenoylcysteine decarboxylase (EC 4.1.1.36), encoded by WP_010856661.1.
- ATP + H+ + Pantetheine 4'-phosphate → Dephospho-CoA + Diphosphate in the cytosol. Pantetheine-phosphate adenylyltransferase (EC 2.7.7.3), encoded by WP_035806290.1.
- ATP + Dephospho-CoA → ADP + Coenzyme A + H+ in the cytosol. Dephospho-CoA kinase (EC 2.7.1.24), encoded by WP_035804463.1.
- L-Aspartate + O2 → H+ + Hydrogen peroxide + Iminoaspartate in the cytosol. L-aspartate oxidase (EC 1.4.3.16), no gene assigned.
- Dihydroxyacetone phosphate + Iminoaspartate → 2 H2O + Phosphate + Quinolinate in the cytosol. Quinolinate synthase (EC 2.5.1.72), no gene assigned.
- 2 H+ + 5-Phospho-alpha-D-ribose 1-diphosphate + Quinolinate → CO2 + Nicotinate D-ribonucleotide + Diphosphate in the cytosol. Nicotinate-nucleotide diphosphorylase (carboxylating) (EC 2.4.2.19), encoded by WP_010852364.1.
- GTP + H2O → Cyclic pyranopterin monophosphate + Diphosphate in the cytosol. Cyclic pyranopterin monophosphate synthase (EC 4.1.99.18), no gene assigned.
- Cyclic pyranopterin monophosphate + Cu2+ + 2 MoaD Protein with thiocarboxylate → 5 H+ + 2 MoaD Protein with carboxylate + Molybdopterin in the cytosol. Molybdopterin synthase, no gene assigned.
- ATP + H+ + MoaD Protein with carboxylate → MoaD Protein with bound AMP + Diphosphate in the cytosol. Molybdopterin synthase sulfurylase, encoded by WP_010855500.1.
- IscS with bound sulfur + MoaD Protein with bound AMP + Nicotinamide adenine dinucleotide - reduced → AMP + IscS sulfur acceptor protein + MoaD Protein with thiocarboxylate + Nicotinamide adenine dinucleotide in the cytosol. MoaD sulfuration (nadh, assumed), no gene assigned.
- L-Cysteine + IscS sulfur acceptor protein → L-Alanine + IscS with bound sulfur in the cytosol. ISC Cysteine desulfuration, encoded by WP_010852884.1 or WP_010854647.1.
- ATP + H+ + Molybdopterin → Adenylated molybdopterin + Diphosphate in the cytosol. Molybdopterin adenylyltransferase (EC 2.7.7.75), encoded by WP_010855305.1 or WP_010856707.1.
- Molybdenum cofactor + Adenylated molybdopterin → AMP + Bis-molybdenum cofactor + Cu2+ in the cytosol. Bis-molybdenum cofactor synthase, encoded by WP_010853498.1.
- Bis-molybdenum cofactor + GTP + H+ → Bis-molybdopterin mono-guanine dinucleotide + Diphosphate in the cytosol. Bis-molybdopterin guanine dinucleotide synthase (single GDP), encoded by WP_051113370.1.
- Bis-molybdopterin mono-guanine dinucleotide + GTP + H+ → Bis-molybdopterin guanine dinucleotide + Diphosphate in the cytosol. Bis-molybdopterin guanine dinucleotide synthase, encoded by WP_051113370.1.
- 2 H+ + Molybdate + Adenylated molybdopterin → AMP + Cu2+ + H2O + Molybdenum cofactor in the cytosol. Molybdenum cofactor synthase, encoded by WP_010853498.1.
- D-Ribulose 5-phosphate → 3,4-dihydroxy-2-butanone 4-phosphate + Formate + H+ in the cytosol. 3,4-Dihydroxy-2-butanone-4-phosphate synthase (EC 4.1.99.12), encoded by WP_010852166.1.
- 4-(1-D-Ribitylamino)-5-aminouracil + 3,4-dihydroxy-2-butanone 4-phosphate → 6,7-Dimethyl-8-(1-D-ribityl)lumazine + 2 H2O + Phosphate in the cytosol. Riboflavin synthase (EC 2.5.1.78), encoded by WP_010856085.1 or (WP_010855669.1 and WP_010856085.1).
- 2 6,7-Dimethyl-8-(1-D-ribityl)lumazine → 4-(1-D-Ribitylamino)-5-aminouracil + Riboflavin in the cytosol. Riboflavin synthase (EC 2.5.1.9), encoded by WP_010856085.1 or (WP_010855669.1 and WP_010856085.1).
- H+ + Nicotinamide adenine dinucleotide - reduced + Riboflavin → Nicotinamide adenine dinucleotide + Reduced riboflavin in the cytosol. Flavin reductase (NAD) (EC 1.5.1.41), encoded by WP_035806261.1.
- ATP + Riboflavin → ADP + FMN + H+ in the cytosol. Riboflavin kinase (EC 2.7.1.26), encoded by WP_010852176.1.
- ATP + FMN + H+ → Flavin adenine dinucleotide oxidized + Diphosphate in the cytosol. FMN adenylyltransferase (EC 2.7.7.2), encoded by WP_010852176.1.
- D-Erythrose 4-phosphate + H2O + Nicotinamide adenine dinucleotide ⇌ 4-Phospho-D-erythronate + 2 H+ + Nicotinamide adenine dinucleotide - reduced in the cytosol. Erythrose 4-phosphate dehydrogenase (EC 1.2.1.72), encoded by WP_010855225.1.
- 4-Phospho-D-erythronate + Nicotinamide adenine dinucleotide ⇌ H+ + Nicotinamide adenine dinucleotide - reduced + 2-Oxo-3-hydroxy-4-phosphobutanoate in the cytosol. Erythronate 4-phosphate (4per) dehydrogenase (EC 1.1.1.290), encoded by WP_010854524.1.
- Flavin adenine dinucleotide oxidized + H+ + Nicotinamide adenine dinucleotide - reduced → Flavin adenine dinucleotide reduced + Nicotinamide adenine dinucleotide in the cytosol. FAD reductase (EC 1.5.1.45), encoded by WP_010856419.1.
- ATP + GDP → AMP + H+ + Guanosine 3',5'-bis(diphosphate) in the cytosol. GDP diphosphokinase (EC 2.7.6.5), encoded by WP_010852561.1.
- H2O + Guanosine 3',5'-bis(diphosphate) → GDP + Diphosphate in the cytosol. Guanosine-3',5'-bis(diphosphate) 3'-diphosphatase (EC 3.1.7.2), encoded by WP_010852881.1.
- Reduced glutathione + H2O → Cys-Gly + L-Glutamate in the periplasm. Glutathione hydralase (periplasmic) (EC 3.4.19, 3.4.19.13), encoded by WP_010855061.1.
- GTP + H2O → 2-Amino-4-hydroxy-6-(erythro-1,2,3-trihydroxypropyl)dihydropteridine triphosphate + Formate + H+ in the cytosol. GTP cyclohydrolase I (EC 3.5.4.16), encoded by WP_035807157.1.
- 2-Amino-4-hydroxy-6-(erythro-1,2,3-trihydroxypropyl)dihydropteridine triphosphate + H2O → Dihydroneopterin monophosphate + H+ + Diphosphate in the cytosol. Dihydroneopterin triphosphate pyrophosphatase (EC 3.6.1.67), encoded by WP_010853961.1 or WP_010854723.1 or WP_035805015.1 or WP_035805026.1 or WP_035805547.1 or WP_035806292.1.
- Dihydroneopterin monophosphate + H2O → Dihydroneopterin + Phosphate in the cytosol. Dihydroneopterin monophosphate dephosphorylase (EC 3.6.1.-), encoded by WP_010853961.1 or WP_035805026.1 or WP_035805547.1.
- Dihydroneopterin ⇌ 6-hydroxymethyl dihydropterin + Glycolaldehyde in the cytosol. Dihydroneopterin aldolase reversible (EC 4.1.2.25), encoded by WP_010853519.1.
- 6-hydroxymethyl dihydropterin + ATP → 6-hydroxymethyl-dihydropterin pyrophosphate + AMP + H+ in the cytosol. 6-hydroxymethyl-dihydropterin pyrophosphokinase (EC 2.7.6.3), encoded by WP_035806271.1.
- GTP + 3 H2O → 2,5-Diamino-6-(ribosylamino)-4-(3H)-pyrimidinone 5'-phosphate + Formate + 2 H+ + Diphosphate in the cytosol. GTP cyclohydrolase II (25drapp) (EC 3.5.4.25), encoded by WP_010852166.1.
- 2,5-Diamino-6-(ribosylamino)-4-(3H)-pyrimidinone 5'-phosphate + H+ + H2O → 5-Amino-6-(5'-phosphoribosylamino)uracil + Ammonium in the cytosol. Diaminohydroxyphosphoribosylaminopryrimidine deaminase (25drapp) (EC 3.5.4.26), encoded by WP_010852910.1.
- 5-Amino-6-(5'-phosphoribosylamino)uracil + H+ + Nicotinamide adenine dinucleotide phosphate - reduced → 5-Amino-6-(5'-phosphoribitylamino)uracil + Nicotinamide adenine dinucleotide phosphate in the cytosol. 5-amino-6-(5-phosphoribosylamino)uracil reductase (EC 1.1.1.193), encoded by WP_010852910.1.
- 5-Amino-6-(5'-phosphoribitylamino)uracil + H2O → 4-(1-D-Ribitylamino)-5-aminouracil + Phosphate in the cytosol. Pyrimidine phosphatase (EC 3.1.3.-), encoded by WP_010855795.1.
- ATP + GTP → AMP + Guanosine 3'-diphosphate 5'-triphosphate + H+ in the cytosol. GTP diphosphokinase (EC 2.7.6.5), encoded by WP_010852561.1.
- Guanosine 3'-diphosphate 5'-triphosphate + H2O → GTP + Diphosphate in the cytosol. Guanosine 3'-diphosphate 5'-triphosphate 3'-diphosphatase (EC 3.1.7.2), encoded by WP_010852881.1.
- 4-Methyl-5-(2-hydroxyethyl)-thiazole + ATP → 4-Methyl-5-(2-phosphoethyl)-thiazole + ADP + H+ in the cytosol. Hydroxyethylthiazole kinase (EC 2.7.1.50), encoded by WP_010856419.1.
- 2-Methyl-4-amino-5-hydroxymethylpyrimidine diphosphate + 4-Methyl-5-(2-phosphoethyl)-thiazole + H+ → Diphosphate + Thiamin monophosphate in the cytosol. Thiamine-phosphate diphosphorylase (EC 2.5.1.3), encoded by WP_010856417.1 or WP_035807076.1.
- ATP + Thiamin monophosphate → ADP + Thiamine diphosphate in the cytosol. Thiamine-phosphate kinase (EC 2.7.4.16), encoded by WP_010854744.1.
- 4-Amino-5-hydroxymethyl-2-methylpyrimidine + ATP → 4-Amino-2-methyl-5-phosphomethylpyrimidine + ADP + H+ in the cytosol. Hydroxymethylpyrimidine kinase (ATP) (EC 2.7.1.49), encoded by WP_010856417.1.
- 4-Amino-2-methyl-5-phosphomethylpyrimidine + ATP → 2-Methyl-4-amino-5-hydroxymethylpyrimidine diphosphate + ADP in the cytosol. Phosphomethylpyrimidine kinase (EC 2.7.4.7), encoded by WP_010856417.1.
- Chorismate ⇌ Isochorismate in the cytosol. Isochorismate synthase (EC 5.4.4.2), encoded by WP_010855019.1.
- 3-Methyl-2-oxobutanoate + H2O + 5,10-Methylenetetrahydrofolate → 2-Dehydropantoate + 5,6,7,8-Tetrahydrofolate in the cytosol. 3-methyl-2-oxobutanoate hydroxymethyltransferase (EC 2.1.2.11), encoded by WP_010855916.1.
- 2-Dehydropantoate + H+ + Nicotinamide adenine dinucleotide phosphate - reduced → Nicotinamide adenine dinucleotide phosphate + (R)-Pantoate in the cytosol. 2-dehydropantoate 2-reductase (EC 1.1.1.169), no gene assigned.
- H2O + Nicotinamide adenine dinucleotide → AMP + 2 H+ + NMN in the cytosol. NAD diphosphatase (EC 3.6.1.9), encoded by WP_010852455.1.
- ATP + H+ + NMN → Nicotinamide adenine dinucleotide + Diphosphate in the cytosol. Nicotinamide-nucleotide adenylyltransferase (EC 2.7.7.18), encoded by WP_010852823.1 or WP_010854271.1.
- ATP + Nicotinamide adenine dinucleotide → ADP + H+ + Nicotinamide adenine dinucleotide phosphate in the cytosol. NAD kinase (EC 2.7.1.23), encoded by WP_010854286.1.
- ATP + Deamino-NAD+ + Ammonium → AMP + H+ + Nicotinamide adenine dinucleotide + Diphosphate in the cytosol. NAD synthase (nh3) (EC 6.3.1.5), encoded by WP_035806053.1 or WP_035806198.1 or (WP_035805277.1 and WP_035806053.1).
- H2O + NMN → Phosphate + N Ribosylnicotinamide C11H15N2O5 in the extracellular space. Nmn hydrolysis (EC 3.1.3.5), encoded by WP_035804320.1.
- H2O + Nicotinamide → Nicotinate + Ammonium in the cytosol. Nicotinamidase (EC 3.5.1.19), encoded by WP_010855220.1.
- ATP + H2O + Nicotinate + 5-Phospho-alpha-D-ribose 1-diphosphate → ADP + Nicotinate D-ribonucleotide + Phosphate + Diphosphate in the cytosol. Nicotinic acid mononucleotide pyrophosphorylase (EC 6.3.4.21), encoded by WP_010855221.1.
- ATP + N Ribosylnicotinamide C11H15N2O5 → ADP + H+ + NMN in the cytosol. Ribosylnicotinamide kinase (EC 2.7.1.22), encoded by WP_010854271.1.
- 2 [4Fe-4S] iron-sulfur cluster + 2 H+ + Hydrogen peroxide → 2 [3Fe-4S] damaged iron-sulfur cluster + 2 Fe3+ + 2 H2O in the cytosol. Iron-sulfur cluster damage (peroxide, spontaneous), spontaneous (no gene).
- [3Fe-4S] damaged iron-sulfur cluster + Fe2+ → [4Fe-4S] iron-sulfur cluster in the cytosol. Iron-sulfur cluster repair, encoded by WP_010856721.1.

Genes: WP_010855741.1, WP_010854484.1, WP_035806576.1, WP_035806920.1, WP_010853523.1, WP_010854284.1, WP_010854603.1, WP_010853985.1, WP_010852910.1, WP_010854827.1, WP_010853498.1, WP_051113370.1, WP_010854409.1, WP_010855671.1, WP_035805475.1, WP_010854440.1, WP_010852166.1, WP_035806633.1, WP_010854911.1, WP_010853016.1, WP_010853519.1, WP_010856597.1, WP_010854626.1, WP_010854699.1, WP_010853212.1, WP_010853786.1, WP_035805819.1, WP_010853961.1, WP_035805026.1, WP_035805547.1, WP_010854723.1, WP_035805015.1, WP_035806292.1, WP_035804463.1, WP_010852228.1, WP_010854850.1, WP_010855225.1, WP_010856419.1, WP_010854663.1, WP_010856721.1, WP_035806261.1, WP_010852176.1, WP_010853904.1, WP_010853909.1, WP_010856606.1, WP_010852561.1, WP_010852881.1, WP_010854458.1, WP_035805549.1, WP_010855978.1, WP_010856839.1, WP_010855061.1, WP_035807157.1, WP_035807164.1, WP_010856104.1, WP_010856417.1, WP_035806271.1, WP_010855019.1, WP_010852884.1, WP_010854647.1, WP_010856397.1, WP_010855880.1, WP_010855916.1, WP_010855305.1, WP_010856707.1, WP_010855500.1, WP_010852455.1, WP_010854286.1, WP_035806053.1, WP_035806198.1, WP_035805277.1, WP_010855221.1, WP_010852823.1, WP_010854271.1, WP_035804320.1, WP_010855220.1, WP_010852364.1, WP_035806338.1, WP_010856004.1, WP_010855020.1, WP_010854826.1, WP_010852269.1, WP_010853617.1, WP_051113258.1, WP_010854521.1, WP_010854281.1, WP_010854500.1, WP_010854524.1, WP_010855795.1, WP_010852371.1, WP_010852915.1, WP_010856893.1, WP_035806872.1, WP_010856661.1, WP_010854155.1, WP_035806230.1, WP_035806706.1, WP_035806290.1, WP_010856085.1, WP_010855669.1, WP_010852862.1, WP_010852863.1, WP_010855349.1, WP_010855083.1, WP_010854744.1, WP_035807076.1, WP_035805460.1, WP_010854340.1, WP_010856124.1

Subsystem: Cofactor and Prosthetic Group Biosynthesis